Organism: Oceanicola D3, genome GCF_006351965.1 (Alphaproteobacteria); 8 of 9 orthologous groups of one pathway present.

- SecA, Preprotein translocase subunit SecA (COG0653): FHY55_RS01245 (WP_140012458.1, 894 aa)
- SecB, Preprotein translocase subunit SecB (COG1952): FHY55_RS01530 (WP_140012511.1, 166 aa)
- SecE, Preprotein translocase subunit SecE (COG0690): FHY55_RS02230 (WP_140012637.1, 65 aa)
- SecG, Protein translocase subunit SecG (COG1314): FHY55_RS15575 (WP_140015063.1, 124 aa)
- SecY, Preprotein translocase subunit SecY (COG0201): FHY55_RS02540 (WP_140012695.1, 459 aa)
- Srp, Signal recognition particle GTPase Srp/Ffh (COG0541): FHY55_RS17740 (WP_140015455.1, 497 aa)
- FtsY, Signal recognition particle GTPase FtsY (COG0552): FHY55_RS14830 (WP_140014934.1, 445 aa)
- YidC, Membrane protein insertase Oxa1/YidC/SpoIIIJ (COG0706): FHY55_RS02665 (WP_140012718.1, 614 aa)
Not found in this genome: Oxa1 (COG1422)

Pathway or system: Sec pathway.
